Chorismate biosynthesis in Ziziphus jujuba

Class: Metabolic intermediate biosynthesis. Proteins placed by automatic annotation (unreviewed entries).

Sub-pathway: chorismate from D-erythrose 4-phosphate and phosphoenolpyruvate
Step 1 of 7: 3-deoxy-7-phosphoheptulonate synthase (EC 2.5.1.54). Genes: LOC107404770 (A0A6P3YZ69), LOC107420757 (A0A6P3ZUU8), LOC107430355 (A0A6P4AKY7)
  D-erythrose 4-phosphate + phosphoenolpyruvate + H2O = 7-phospho-2-dehydro-3-deoxy-D-arabino-heptonate + phosphate [RHEA:14717]
Step 6 of 7: 3-phosphoshikimate 1-carboxyvinyltransferase (EC 2.5.1.19). Genes: LOC107423611 (A0A6P4AJ93)
  3-phosphoshikimate + phosphoenolpyruvate = 5-O-(1-carboxyvinyl)-3-phosphoshikimate + phosphate [RHEA:21256]
Step 7 of 7: chorismate synthase (EC 4.2.3.5). Genes: LOC107413644 (A0A6P3ZDV1), LOC107413643 (A0A6P3ZP85)
  5-O-(1-carboxyvinyl)-3-phosphoshikimate = chorismate + phosphate [RHEA:21020]

Not placed at a step:
Other members. Genes: LOC107425515 (A0A6P4A648), LOC107426070 (A0A6P4ABV2)
